Organism: Callithrix jacchus

Ligands in cell-cell communication lists:
1. LGI1: listed by ConnectomeDB2025; inferred from the human pair; PMID 18974846
2. LGI2: listed by ConnectomeDB2025; inferred from the human pair; PMID 20220021
3. LGI4: listed by ConnectomeDB2025; inferred from the human pair; PMID 18974846, 20220021

Receptor: ADAM11